Butanoate metabolism in Pararhodospirillum photometricum DSM 122
Subsystem of EMBL GEMs Pararhodospirillum photometricum DSM 122, a genome-scale metabolic model of Pararhodospirillum photometricum DSM 122. It holds 3 reactions and 2 genes.
The model file names no subsystems; reactions are grouped by the subsystem or pathway that their identifiers have in BiGG, VMH, KEGG or MetaCyc, so a group may be only a fragment of its pathway.

- NAD+ + R Acetoin => H+ + NADH + Diacetyl in the cytosol. Acetoin dehydrogenase (EC 1.1.1.303), encoded by WP_041796106.1.
- NADP+ + R Acetoin => H+ + NADPH + Diacetyl in the cytosol. Acetoin dehydrogenase, encoded by WP_041796106.1.
- CO2 + H2O <=> H+ + Bicarbonate in the cytosol. HCO3 equilibration reaction (EC 4.2.1.1), encoded by WP_014414888.1 (can also be spontaneous).